Multi-process regulation > Rop-GTPase regulatory system > RopGEF guanine nucleotide exchange factor activities > exchange factor (DHR2)
Erigeron canadensis, MapMan bin assignment (PLAZA 5.0)

Identifier: 27.4.3.2
Parent bin: Multi-process regulation > Rop-GTPase regulatory system > RopGEF guanine nucleotide exchange factor activities

Genes assigned to this bin (1):
- ECA246G2710
